Organism: Streptomyces murinus. Proteins placed by automatic annotation (unreviewed entries).

Sub-pathway: L-alanine and anthranilate from L-kynurenine
Step 1 of 1: kynureninase (EC 3.7.1.3). Genes: kynU (HDA42_004130, A0A7W3NQT2), kynU (HDA42_000989, A0A7W3RJC0)
  3-hydroxy-L-kynurenine + H2O = 3-hydroxyanthranilate + L-alanine + H(+) [RHEA:25143]
  L-kynurenine + H2O = anthranilate + L-alanine + H(+) [RHEA:16813]

Pathway: L-kynurenine degradation (amino-acid degradation) in Streptomyces murinus.
